UMP biosynthesis via de novo pathway in Endocarpon pusillum Z07020

Class: Pyrimidine metabolism. Proteins placed by automatic annotation (unreviewed entries).

Sub-pathway: (S)-dihydroorotate from bicarbonate
Step 2 of 3: aspartate carbamoyltransferase (EC 2.1.3.2); carbamoyl-phosphate synthase (glutamine-hydrolyzing) (EC 6.3.5.5); carbamoyl-phosphate synthase (ammonia) (EC 6.3.4.16); glutaminase (EC 3.5.1.2). Genes: EPUS_02730 (U1HHE9)
  carbamoyl phosphate + L-aspartate = N-carbamoyl-L-aspartate + phosphate + H(+) [RHEA:20013]
  hydrogencarbonate + L-glutamine + 2 ATP + H2O = carbamoyl phosphate + L-glutamate + 2 ADP + phosphate + 2 H(+) [RHEA:18633]
  hydrogencarbonate + NH4(+) + 2 ATP = carbamoyl phosphate + 2 ADP + phosphate + 2 H(+) [RHEA:18029]
  L-glutamine + H2O = L-glutamate + NH4(+) [RHEA:15889]

Sub-pathway: orotate from (S)-dihydroorotate (quinone route)
Step 1 of 1: dihydroorotate dehydrogenase (quinone) (EC 1.3.5.2). Genes: EPUS_01824 (U1HH48)
  (S)-dihydroorotate + a quinone = orotate + a quinol [RHEA:30187]

Sub-pathway: UMP from orotate
Step 2 of 2: orotidine-5'-phosphate decarboxylase (EC 4.1.1.23). Genes: EPUS_00996 (U1G8H2)
  orotidine 5'-phosphate + H(+) = UMP + CO2 [RHEA:11596]

Not placed at a step:
Other members. Genes: EPUS_06046 (U1G509), EPUS_04793 (U1HQN2)
